# AALP_AA3G137800 targets

Organism: Arabis alpina
Source: PlantRegMap
Method: promoter scan with the factor's binding motif, no further support

Genes with the motif in their promoter (334):
AALP_AA1G008700, AALP_AA1G026600, AALP_AA1G031500, AALP_AA1G042800, AALP_AA1G047700, AALP_AA1G050500, AALP_AA1G050600, AALP_AA1G071300, AALP_AA1G072500, AALP_AA1G086600, AALP_AA1G088400, AALP_AA1G113600, AALP_AA1G117200, AALP_AA1G127200, AALP_AA1G175800, AALP_AA1G176400, AALP_AA1G177700, AALP_AA1G181500, AALP_AA1G194200, AALP_AA1G199300, AALP_AA1G205000, AALP_AA1G216000, AALP_AA1G228100, AALP_AA1G235400, AALP_AA1G250900,
AALP_AA1G255900, AALP_AA1G262700, AALP_AA1G267400, AALP_AA1G269000, AALP_AA1G269500, AALP_AA1G278300, AALP_AA1G291300, AALP_AA1G296600, AALP_AA1G325200, AALP_AA1G332000, AALP_AA1G332100, AALP_AA1G332800, AALP_AA1G343900, AALP_AA1G347600, AALP_AA1G349600, AALP_AA2G000900, AALP_AA2G003900, AALP_AA2G044700, AALP_AA2G061200, AALP_AA2G063000, AALP_AA2G074900, AALP_AA2G101900, AALP_AA2G107700, AALP_AA2G113700, AALP_AA2G125000,
AALP_AA2G136900, AALP_AA2G139100, AALP_AA2G152200, AALP_AA2G162500, AALP_AA2G162600, AALP_AA2G173300, AALP_AA2G181600, AALP_AA2G203300, AALP_AA2G231800, AALP_AA2G250300, AALP_AA2G252900, AALP_AA2G254400, AALP_AA3G018100, AALP_AA3G019900, AALP_AA3G027200, AALP_AA3G046100, AALP_AA3G069200, AALP_AA3G076000, AALP_AA3G085600, AALP_AA3G086700, AALP_AA3G086800, AALP_AA3G104600, AALP_AA3G107600, AALP_AA3G108400, AALP_AA3G109300,
AALP_AA3G109400, AALP_AA3G113800, AALP_AA3G122400, AALP_AA3G124900, AALP_AA3G144300, AALP_AA3G144700, AALP_AA3G144900, AALP_AA3G151100, AALP_AA3G153900, AALP_AA3G154000, AALP_AA3G158500, AALP_AA3G158600, AALP_AA3G173000, AALP_AA3G173100, AALP_AA3G193200, AALP_AA3G212700, AALP_AA3G221300, AALP_AA3G221600, AALP_AA3G236600, AALP_AA3G267100, AALP_AA3G270900, AALP_AA3G273400, AALP_AA3G276400, AALP_AA3G278600, AALP_AA3G287200,
AALP_AA3G294100, AALP_AA3G302200, AALP_AA3G313600, AALP_AA3G317300, AALP_AA3G324300, AALP_AA3G338600, AALP_AA3G338800, AALP_AA3G343300, AALP_AA3G351100, AALP_AA3G356500, AALP_AA4G004700, AALP_AA4G010000, AALP_AA4G038700, AALP_AA4G051300, AALP_AA4G056700, AALP_AA4G056800, AALP_AA4G056900, AALP_AA4G071100, AALP_AA4G071800, AALP_AA4G115300, AALP_AA4G133000, AALP_AA4G147300, AALP_AA4G149500, AALP_AA4G172000, AALP_AA4G191600,
AALP_AA4G196500, AALP_AA4G197100, AALP_AA4G229000, AALP_AA4G236000, AALP_AA4G236100, AALP_AA4G243600, AALP_AA4G251000, AALP_AA4G251100, AALP_AA4G252800, AALP_AA4G264100, AALP_AA4G268100, AALP_AA4G269800, AALP_AA4G270800, AALP_AA4G271800, AALP_AA5G021900, AALP_AA5G038200, AALP_AA5G039200, AALP_AA5G041400, AALP_AA5G042000, AALP_AA5G043900, AALP_AA5G047500, AALP_AA5G049900, AALP_AA5G050600, AALP_AA5G054200, AALP_AA5G061800,
AALP_AA5G064400, AALP_AA5G078000, AALP_AA5G087700, AALP_AA5G094400, AALP_AA5G100100, AALP_AA5G118000, AALP_AA5G188600, AALP_AA5G191000, AALP_AA5G207700, AALP_AA5G213100, AALP_AA5G217200, AALP_AA5G230500, AALP_AA5G248000, AALP_AA5G256600, AALP_AA5G262700, AALP_AA5G273900, AALP_AA5G292600, AALP_AA6G010500, AALP_AA6G017500, AALP_AA6G022700, AALP_AA6G028600, AALP_AA6G039400, AALP_AA6G048300, AALP_AA6G093200, AALP_AA6G094100,
AALP_AA6G098000, AALP_AA6G112800, AALP_AA6G121600, AALP_AA6G127100, AALP_AA6G134500, AALP_AA6G148100, AALP_AA6G157400, AALP_AA6G200800, AALP_AA6G202900, AALP_AA6G205400, AALP_AA6G205500, AALP_AA6G205800, AALP_AA6G210800, AALP_AA6G246900, AALP_AA6G250700, AALP_AA6G259300, AALP_AA6G269300, AALP_AA6G271100, AALP_AA6G278300, AALP_AA6G296300, AALP_AA6G296900, AALP_AA6G299300, AALP_AA6G299700, AALP_AA6G320000, AALP_AA6G326000,
AALP_AA6G326100, AALP_AA6G343100, AALP_AA7G027600, AALP_AA7G040300, AALP_AA7G061200, AALP_AA7G061600, AALP_AA7G066400, AALP_AA7G086100, AALP_AA7G094600, AALP_AA7G097300, AALP_AA7G098600, AALP_AA7G104800, AALP_AA7G118100, AALP_AA7G128300, AALP_AA7G131800, AALP_AA7G136600, AALP_AA7G136800, AALP_AA7G166700, AALP_AA7G169600, AALP_AA7G173400, AALP_AA7G180400, AALP_AA7G186700, AALP_AA7G204100, AALP_AA7G204600, AALP_AA7G207200,
AALP_AA7G209400, AALP_AA7G215500, AALP_AA7G231500, AALP_AA7G231600, AALP_AA7G238500, AALP_AA7G241600, AALP_AA7G251500, AALP_AA7G277600, AALP_AA8G009100, AALP_AA8G013900, AALP_AA8G024000, AALP_AA8G025600, AALP_AA8G035300, AALP_AA8G037900, AALP_AA8G047200, AALP_AA8G059200, AALP_AA8G059700, AALP_AA8G059800, AALP_AA8G075700, AALP_AA8G078200, AALP_AA8G103900, AALP_AA8G105700, AALP_AA8G121000, AALP_AA8G122100, AALP_AA8G125900,
AALP_AA8G129800, AALP_AA8G137800, AALP_AA8G138000, AALP_AA8G141000, AALP_AA8G142900, AALP_AA8G145600, AALP_AA8G152200, AALP_AA8G162200, AALP_AA8G183200, AALP_AA8G185100, AALP_AA8G187000, AALP_AA8G191100, AALP_AA8G191500, AALP_AA8G207100, AALP_AA8G221000, AALP_AA8G226300, AALP_AA8G228200, AALP_AA8G233200, AALP_AA8G247700, AALP_AA8G247900, AALP_AA8G265000, AALP_AA8G268500, AALP_AA8G268800, AALP_AA8G293000, AALP_AA8G298000,
AALP_AA8G302100, AALP_AA8G333700, AALP_AA8G337300, AALP_AA8G339700, AALP_AA8G339800, AALP_AA8G346600, AALP_AA8G357600, AALP_AA8G361000, AALP_AA8G367600, AALP_AA8G384300, AALP_AA8G387700, AALP_AA8G389300, AALP_AA8G396100, AALP_AA8G396800, AALP_AA8G400100, AALP_AA8G401600, AALP_AA8G404800, AALP_AA8G432400, AALP_AA8G436500, AALP_AA8G439800, AALP_AA8G439900, AALP_AA8G454000, AALP_AA8G454100, AALP_AA8G454200, AALP_AA8G459300,
AALP_AA8G460300, AALP_AA8G484800, AALP_AA8G485800, AALP_AA8G503600, AALP_AA8G504400, AALP_AAs39499U000100, AALP_AAs42262U000400, AALP_AAs42697U000100, AALP_AAs43159U000100, AALP_AAs46147U000400, AALP_AAs47184U000100, AALP_AAs47803U000100, AALP_AAs48021U000100, AALP_AAs48252U000800, AALP_AAs49591U000100, AALP_AAs49591U000200, AALP_AAs49824U000200, AALP_AAs50735U000800, AALP_AAs51321U000800, AALP_AAs52006U000100, AALP_AAs52045U000200, AALP_AAs53509U000100, AALP_AAs53663U000100, AALP_AAs62710U000200, AALP_AAs65080U000100,
AALP_AAs66290U000100, AALP_AAs67005U000100, AALP_AAs67432U000100, AALP_AAs67788U000100, AALP_AAs71231U000100, AALP_AAs73871U000100, AALP_AAs74096U000600, AALP_AAs74314U000100, AALP_AAs75065U000200
